S-adenosyl-L-methionine biosynthesis in Salinicoccus sediminis

Class: Amino-acid biosynthesis. Proteins placed by automatic annotation (unreviewed entries).

Sub-pathway: S-adenosyl-L-methionine from L-methionine
Step 1 of 1: methionine adenosyltransferase (EC 2.5.1.6). Genes: metK (WN59_03190, A0A0M2SME5)
  L-methionine + ATP + H2O = S-adenosyl-L-methionine + phosphate + diphosphate [RHEA:21080]
